AGORA2 Sediminibacterium salmoneum NBRC 103935: Heme synthesis
Organism: Sediminibacterium salmoneum NBRC 103935
7 reactions and 6 genes.

1. Ferrochelatase, Cytosol
   Fe2+ + Protoporphyrin => 2 proton + Protoheme  (cytosol)
   Genes: P767_RS0112770

2. Heme O synthase, EC 2.5.1.-
   Farnesyl diphosphate + Water + Protoheme => Heme O + Diphosphate  (cytosol)
   Genes: P767_RS0112890

3. glutamate-1-semialdehyde aminotransferase, EC 5.4.3.8
   L-Glutamate 1-semialdehyde <=> 5-Amino-4-oxopentanoate  (cytosol)
   Genes: P767_RS0112780

4. Porphobilinogen Synthase, EC 4.2.1.24
   2 5-Amino-4-oxopentanoate => 2 Water + proton + Porphobilinogen  (cytosol)
   Genes: P767_RS0112785

5. Hydroxymethylbilane Synthase, EC 2.5.1.61, 4.3.1.8
   Water + 4 Porphobilinogen => Hydroxymethylbilane + 4 Ammonium  (cytosol)
   Genes: P767_RS0112805

6. Uroporphyrinogen Decarboxylase (Uroporphyrinogen Iii), EC 4.1.1.37
   4 proton + Uroporphyrinogen III => 4 Carbon dioxide + Coproporphyrinogen III  (cytosol)
   Genes: P767_RS0112790

7. uroporphyrinogen decarboxylase (uroporphyrinogen I), EC 4.1.1.37
   UroporphyrinogenI + 4 proton => 4 Carbon dioxide + Coproporphyrinogen I  (cytosol)
   Genes: P767_RS0112790